Organism: Halobacillus faecis. Proteins placed by automatic annotation (unreviewed entries).

Sub-pathway: biotin from 7,8-diaminononanoate
Step 2 of 2: biotin synthase (EC 2.8.1.6). Genes: bioB (HFA01_04440, A0A511WSE7)
  (4R,5S)-dethiobiotin + (sulfur carrier)-SH + 2 reduced [2Fe-2S]-[ferredoxin] + 2 S-adenosyl-L-methionine = (sulfur carrier)-H + biotin + 2 5'-deoxyadenosine + 2 L-methionine + 2 oxidized [2Fe-2S]-[ferredoxin] [RHEA:22060]

Not placed at a step:
Member: 8-amino-7-oxononanoate synthase (EC 2.3.1.47). Genes: kbl (HFA01_23320, A0A511WSD5)
  6-carboxyhexanoyl-[ACP] + L-alanine + H(+) = (8S)-8-amino-7-oxononanoate + holo-[ACP] + CO2 [RHEA:42288]

Pathway: biotin biosynthesis (cofactor biosynthesis) in Halobacillus faecis.
